EMBL GEMs Streptomyces specialis type strain GW41 1564: Reactions with no subsystem
Organism: Streptomyces specialis type strain GW41 1564
21 reactions and 13 genes.

reaction | equation | compartment | EC | gene rule | PMID
Arsenate reductase (thioredoxin) | Arsenate + Reduced thioredoxin → Arsenite + H2O + Oxidized thioredoxin | cytosol | 1.20.4.4 | WP_059013576.1 | -
Cystathionine b synthase | L-Homocysteine + L-Serine → H2O + L Cystathionine | cytosol | - | - | -
Cystathionine g lyase | H2O + L Cystathionine → 2-Oxobutanoate + L-Cysteine + Ammonium | cytosol | - | WP_059010012.1 | -
SCYSSL | 2 Reduced glutathione + S-Sulfo-L-cysteine ⇌ L-Cysteine + Oxidized glutathione + H+ + Sulfite | cytosol | - | - | -
Biomass reaction | 0.000215957 10-Formyltetrahydrofolate + 0.497466 L-Alanine + 0.000215957 S-Adenosyl-L-methionine + 0.286451 L-Arginine + 0.233442 L-Asparagine + 0.233442 L-Aspartate + 52.4155 ATP + 0.00504062 Calcium + 0.00504062 Chloride + 0.000557809 CoA + 9.68419e-05 Co2+ + 0.129292 CTP + 0.000686609 Cu2+ + 0.0886878 L-Cysteine + 0.0253397 DATP + 0.0261638 DCTP + 0.0261638 DGTP + 0.0253397 DTTP + 0.000215957 FAD + 0.00650293 Fe2+ + 0.00756142 Fe3+ + 0.254849 L-Glutamine + 0.254849 L-Glutamate + 0.59329 Glycine + 0.208303 GTP + 47.0666 H2O + 0.0917461 L-Histidine + 0.281354 L-Isoleucine + 0.189029 Potassium + 0.436303 L-Leucine + 0.332324 L-Lysine + 0.148832 L-Methionine + 0.00840103 Magnesium + 0.000215957 5,10-Methylenetetrahydrofolate + 0.000669178 Mn2+ + 9.68419e-05 Menaquinol 8 + 0.00177318 NAD+ + 0.000432883 NADP+ + 0.179414 L-Phenylalanine + 0.214074 L-Proline + 0.000215957 Pyridoxal 5'-phosphate + 0.000215957 Riboflavin + 0.208977 L-Serine + 0.004201 Sulfate + 0.000215957 5,6,7,8-Tetrahydrofolate + 0.000215957 Thiamine diphosphate + 0.245675 L-Threonine + 0.0550478 L-Tryptophan + 0.133541 L-Tyrosine + 0.0968419 Undecaprenyl-diphospho-N-acetylmuramoyl-(N-acetylglucosamine)-L-ala-D-glu-meso-2,6-diaminopimeloyl-D-ala-D-ala + 0.139553 UTP + 0.409798 L-Valine + 0.000330231 Zinc → 52.2462 ADP + 52.2462 H+ + 52.242 Phosphate + 0.749462 Diphosphate | cytosol | - | - | -
3 hydroxyacyl CoA dehydratase  3 hydroxydodecanoyl CoA | (S)-3-Hydroxydodecanoyl-CoA ⇌ H2O + Trans Dodec 2 enoyl CoA | cytosol | - | WP_059011908.1 | -
3 hydroxyacyl CoA dehydrogenase  acetoacetyl CoA | Acetoacetyl-CoA + H+ + NADH ⇌ NAD+ + S 3 Hydroxybutyryl CoA | cytosol | - | WP_059012015.1 | -
3 hydroxyacyl CoA dehydratase  3 hydroxybutanoyl CoA | S 3 Hydroxybutyryl CoA ⇌ Crotonoyl-CoA + H2O | cytosol | - | WP_059011908.1 | -
HOPNTAL3 | 4-Hydroxy-2-oxopentanoate → Acetaldehyde + Pyruvate | cytosol | 4.1.3.39 | - | -
L-alanine dehydrogenase | H+ + NADH + Ammonium + Pyruvate → L-Alanine + H2O + NAD+ | cytosol | 1.4.1.1 | WP_059007999.1 | -
Acetohydroxy acid isomeroreductase | (S)-2-Acetolactate + H+ + NADPH → (R)-2,3-Dihydroxy-3-methylbutanoate + NADP+ | cytosol | 1.1.1.86 | WP_059011806.1 | -
3-ketoacyl-CoA thiolase | 3-Oxohexanoyl-CoA + CoA → Acetyl-CoA + Butanoyl-CoA | cytosol | 2.3.1.9 | WP_059007447.1 or WP_059008193.1 | -
Hydroxymethylglutaryl CoA synthase (ir) | Acetoacetyl-CoA + Acetyl-CoA + H2O → CoA + H+ + Hydroxymethylglutaryl CoA | cytosol | 2.3.3.10 | WP_059006317.1 | -
3-ketoacyl-CoA thiolase | 3-Oxooctanoyl-CoA + CoA → Acetyl-CoA + Hexanoyl-CoA (n-C6:0CoA) | cytosol | 2.3.1.9 | WP_059007447.1 or WP_059008193.1 | -
3-ketoacyl-CoA thiolase | 3-Oxodecanoyl-CoA + CoA → Acetyl-CoA + Octanoyl-CoA (n-C8:0CoA) | cytosol | 2.3.1.9 | WP_059007447.1 or WP_059008193.1 | -
3-ketoacyl-CoA thiolase | 3-Oxododecanoyl-CoA + CoA → Acetyl-CoA + Decanoyl-CoA (n-C10:0CoA) | cytosol | 2.3.1.9 | WP_059007447.1 or WP_059008193.1 | -
3-ketoacyl-CoA thiolase | 3-Oxotetradecanoyl-CoA + CoA → Acetyl-CoA + Dodecanoyl-CoA (n-C12:0CoA) | cytosol | 2.3.1.9 | WP_059007447.1 or WP_059008193.1 | -
3-ketoacyl-CoA thiolase | 3-Oxohexadecanoyl-CoA + CoA → Acetyl-CoA + Tetradecanoyl-CoA (n-C14:0CoA) | cytosol | 2.3.1.9 | WP_059007447.1 or WP_059008193.1 | -
Nicotinate phosphoribosyltransferase | Nicotinate D-ribonucleotide + Diphosphate ⇌ H+ + Nicotinate + 5-Phospho-alpha-D-ribose 1-diphosphate | cytosol | - | WP_059012689.1 | -
Phosphoglycerate kinase | 3-Phospho-D-glyceroyl phosphate + ADP ⇌ 3-Phospho-D-glycerate + ATP | cytosol | - | WP_059009295.1 | -
Phosphoglycerate mutase | 3-Phospho-D-glycerate ⇌ D-Glycerate 2-phosphate | cytosol | 5.4.2.12 | WP_059011490.1 or WP_059013547.1 | -